Path2Models BMID000000140726: One carbon pool by folate
Organism: Thalassiosira pseudonana CCMP1335
22 reactions and 14 genes.
The model assigns no subsystems; reactions are grouped by the KEGG pathway of their KEGG reaction, so a group may be only a fragment of its pathway. Arrows are two-way because the pipeline did not curate directions.

1. 5,10-Methylenetetrahydrofolate:dUMP C-methyltransferase (MNXR5095_i), EC 2.1.1.45
   (6R)-5,10-methylenetetrahydrofolate + dUMP <-> dTMP + dihydrofolate(2-)  (intracellular)
   Genes: TMS1

2. 5,6,7,8-tetrahydrofolate:NAD+ oxidoreductase (MNXR14705_i), EC 1.5.1.3
   H(+) + NADH(2-) + dihydrofolate(2-) <-> (6S)-5,6,7,8-tetrahydrofolate + NAD(+)  (intracellular)
   Genes: TMS1

3. 5,10-methylenetetrahydrofolate:NAD+ oxidoreductase (MNXR3643_i), EC 1.5.1.15, 1.5.1.5
   (6R)-5,10-methylenetetrahydrofolate + NAD(+) <-> NADH(2-) + (6R)-5,10-methenyltetrahydrofolate  (intracellular)
   Genes: THAPSDRAFT_27550 or THAPSDRAFT_31412

4. 5-Formyltetrahydrofolate cyclo-ligase (ADP-forming) (MNXR55443_i), EC 6.3.3.2
   H(+) + ATP + 5-Formyltetrahydrofolate <-> H(+) + (6R)-5,10-methenyltetrahydrofolate + ADP + phosphate  (intracellular)
   Genes: THAPSDRAFT_5636 or THAPS_15961

5. S-Aminomethyldihydrolipoylprotein:(6S)-tetrahydrofolate aminomethyltransferase (ammonia-forming) (MNXR55428_i), EC 2.1.2.10
   H2O + (6R)-5,10-methenyltetrahydrofolate <-> H(+) + 5-Formyltetrahydrofolate  (intracellular)
   Genes: GDCT

6. 5,10-methylenetetrahydrofolate:NADP+ oxidoreductase (MNXR3642_i), EC 1.5.1.5
   (6R)-5,10-methylenetetrahydrofolate + NADP(+) <-> (6R)-5,10-methenyltetrahydrofolate + NADPH  (intracellular)
   Genes: THAPSDRAFT_27550 or THAPSDRAFT_31412

7. dihydrofolate:NAD+ oxidoreductase (MNXR14999_i), EC 1.5.1.3
   H(+) + NADH(2-) + folate <-> dihydrofolate(2-) + NAD(+)  (intracellular)
   Genes: TMS1

8. 5,6,7,8-tetrahydrofolate:NADP+ oxidoreductase (MNXR1561_i), EC 1.5.1.3
   H(+) + dihydrofolate(2-) + NADPH <-> NADP(+) + (6S)-5,6,7,8-tetrahydrofolate  (intracellular)
   Genes: TMS1

9. dihydrofolate:NADP+ oxidoreductase (MNXR2269_i), EC 1.5.1.3
   H(+) + NADPH + folate <-> dihydrofolate(2-) + NADP(+)  (intracellular)
   Genes: TMS1

10. 5-methyltetrahydrofolate:NADP+ oxidoreductase (MNXR3645_i), EC 1.5.1.20, 1.7.99.5
   H(+) + (6R)-5,10-methylenetetrahydrofolate + NADPH <-> 5-methyltetrahydrofolate(2-) + NADP(+)  (intracellular)
   Genes: THAPSDRAFT_13444 or THAPSDRAFT_27273

11. 5-Methyltetrahydrofolate:L-homocysteine S-methyltransferase (MNXR3495_i), EC 2.1.1.13, 2.1.1.14
   L-methionine zwitterion + (6S)-5,6,7,8-tetrahydrofolate <-> homocysteine zwitterion + 5-methyltetrahydrofolate(2-)  (intracellular)
   Genes: MHMT1

12. 5-methyltetrahydrofolate:NAD+ oxidoreductase (MNXR3644_i), EC 1.5.1.20
   H(+) + NADH(2-) + (6R)-5,10-methylenetetrahydrofolate <-> 5-methyltetrahydrofolate(2-) + NAD(+)  (intracellular)
   Genes: THAPSDRAFT_13444 or THAPSDRAFT_27273

13. 5-methyltetrahydrofolate:ferredoxin oxidoreductase (MNXR8683_i), EC 1.5.7.1
   2 H(+) + 2 reduced ferredoxin + (6R)-5,10-methylenetetrahydrofolate <-> 2 oxidized ferredoxin + 5-methyltetrahydrofolate(2-)  (intracellular)
   Genes: THAPSDRAFT_13444 or THAPSDRAFT_27273

14. 5,6,7,8-tetrahydrofolate:NAD+ oxidoreductase (MNXR14706_i), EC 1.5.1.3
   2 H(+) + 2 NADH(2-) + folate <-> (6S)-5,6,7,8-tetrahydrofolate + 2 NAD(+)  (intracellular)
   Genes: TMS1

15. 10-Formyltetrahydrofolate:5'-phosphoribosyl-5-amino-4-imidazolecarboxamide formyltransferase (MNXR588_i), EC 2.1.2.3
   10-formyltetrahydrofolate(2-) + 5-amino-1-(5-phospho-D-ribosyl)imidazole-4-carboxamide(2-) <-> 5-formamido-1-(5-phospho-D-ribosyl)imidazole-4-carboxamide(2-) + (6S)-5,6,7,8-tetrahydrofolate  (intracellular)
   Genes: THAPSDRAFT_28330

16. 5,10-Methylenetetrahydrofolate:glycine hydroxymethyltransferase (MNXR2619_i), EC 2.1.2.1
   (6R)-5,10-methylenetetrahydrofolate + H2O + glycine <-> L-serine + (6S)-5,6,7,8-tetrahydrofolate  (intracellular)
   Genes: THAPSDRAFT_26031 or THAPSDRAFT_26190 or THAPS_269942 or GDCT

17. S-aminomethyldihydrolipoylprotein:(6S)-tetrahydrofolate aminomethyltransferase (ammonia-forming) (MNXR55550_i), EC 2.1.2.10
   NH4(+) + dihydrolipoylprotein + (6R)-5,10-methylenetetrahydrofolate <-> (6S)-5,6,7,8-tetrahydrofolate + S(8)-aminomethyldihydrolipoylprotein  (intracellular)
   Genes: GDCT or THAPSDRAFT_26031 or THAPSDRAFT_26190 or THAPS_269942

18. 10-Formyltetrahydrofolate:L-methionyl-tRNA N-formyltransferase (MNXR55425_i), EC 2.1.2.9
   (6S)-5,6,7,8-tetrahydrofolate + N-formylmethionyl-tRNA(fMet) <-> 10-formyltetrahydrofolate(2-) + Met-tRNA(Met)  (intracellular)
   Genes: MTF1

19. Formate:tetrahydrofolate ligase (ADP-forming) (MNXR2319_i), EC 3.5.4.9, 6.3.4.3
   ATP + formate + (6S)-5,6,7,8-tetrahydrofolate <-> 10-formyltetrahydrofolate(2-) + ADP + phosphate  (intracellular)
   Genes: THAPSDRAFT_28330

20. 10-Formyltetrahydrofolate:5'-phosphoribosylglycinamide formyltransferase (MNXR2551_i), EC 2.1.2.2
   H(+) + N(2)-formyl-N(1)-(5-phospho-D-ribosyl)glycinamide(2-) + (6S)-5,6,7,8-tetrahydrofolate <-> 10-formyltetrahydrofolate(2-) + N(1)-(5-phospho-D-ribosyl)glycinamide(1-)  (intracellular)
   Genes: THAPSDRAFT_28330

21. 5,6,7,8-tetrahydrofolate:NADP+ oxidoreductase (MNXR14707_i), EC 1.5.1.3
   2 H(+) + 2 NADPH + folate <-> 2 NADP(+) + (6S)-5,6,7,8-tetrahydrofolate  (intracellular)
   Genes: TMS1

22. 5,10-Methylenetetrahydrofolate:D-alanine 2-hydroxymethyltransferase (MNXR14750_i), EC 2.1.2.7
   D-alanine zwitterion + (6R)-5,10-methylenetetrahydrofolate + H2O <-> 2-methylserine zwitterion + (6S)-5,6,7,8-tetrahydrofolate  (intracellular)
   Genes: THAPSDRAFT_26031 or THAPSDRAFT_26190 or GDCT or THAPS_269942